NAD(+) biosynthesis in Burkholderia thailandensis E264

Class: Cofactor biosynthesis. Proteins placed by automatic annotation (unreviewed entries).

Sub-pathway: iminoaspartate from L-aspartate (oxidase route)
Step 1 of 1: L-aspartate oxidase (EC 1.4.3.16). Genes: nadB (BTH_I0778, Q2T0G5)
  L-aspartate + O2 = iminosuccinate + H2O2 [RHEA:25876]

Sub-pathway: nicotinate D-ribonucleotide from nicotinate
Step 1 of 1: nicotinate phosphoribosyltransferase (EC 6.3.4.21). Genes: pncB (BTH_I1697, Q2SXW7), BTH_I0625 (Q2T0W7)
  5-phospho-alpha-D-ribose 1-diphosphate + nicotinate + ATP + H2O = nicotinate beta-D-ribonucleotide + ADP + phosphate + diphosphate [RHEA:36163]

Sub-pathway: quinolinate from L-kynurenine
Step 2 of 3: kynureninase (EC 3.7.1.3). Genes: kynU (BTH_I0710, Q2T0N3)
  L-kynurenine + H2O = anthranilate + L-alanine + H(+) [RHEA:16813]
  3-hydroxy-L-kynurenine + H2O = 3-hydroxyanthranilate + L-alanine + H(+) [RHEA:25143]

Sub-pathway: nicotinate D-ribonucleotide from quinolinate
Step 1 of 1: nicotinate-nucleotide diphosphorylase (carboxylating) (EC 2.4.2.19). Genes: nadC (BTH_I0777, Q2T0G6)
  nicotinate beta-D-ribonucleotide + CO2 + diphosphate = quinolinate + 5-phospho-alpha-D-ribose 1-diphosphate + 2 H(+) [RHEA:12733]

Sub-pathway: deamido-NAD(+) from nicotinate D-ribonucleotide
Step 1 of 1: nicotinate-nucleotide adenylyltransferase (EC 2.7.7.18). Genes: nadD (BTH_I1012, Q2SZT3)
  nicotinate beta-D-ribonucleotide + ATP + H(+) = deamido-NAD(+) + diphosphate [RHEA:22860]

Sub-pathway: NAD(+) from deamido-NAD(+) (L-Gln route)
Step 1 of 1: NAD(+) synthase (glutamine-hydrolyzing) (EC 6.3.5.1). Genes: nadE (BTH_I0882, Q2T061), nadE (BTH_II0919, Q2T6T3)
  deamido-NAD(+) + L-glutamine + ATP + H2O = L-glutamate + AMP + diphosphate + NAD(+) + H(+) [RHEA:24384]

Sub-pathway: NAD(+) from deamido-NAD(+) (ammonia route)
Step 1 of 1: NAD(+) synthase (EC 6.3.1.5). Genes: nadE (BTH_II0886, Q2T6W6)
  deamido-NAD(+) + NH4(+) + ATP = AMP + diphosphate + NAD(+) + H(+) [RHEA:21188]
